# Galactose metabolism - Flavobacterium channae
KEGG pathway fcb00052
Organism: Flavobacterium channae (Prokaryotes > Bacteria > Bacteroidota > Flavobacterium)
Derived from the reference map by orthology, which does not show that the pathway is active here.
Only part of this genome's gene assignments is listed here.
Class: Metabolism > Carbohydrate metabolism

[Reactions]
  UDP-alpha-D-galactose <=> UDP-glucose. UDP-glucose <=> UDP-alpha-D-galactose (R00291, EC 5.1.3.2). Catalysed by UDP-glucose 4-epimerase: galE (LOS89_10960).
  D-Tagatose 6-phosphate <=> D-Tagatose 1,6-bisphosphate. D-Tagatose 6-phosphate + ATP <=> D-Tagatose 1,6-bisphosphate + ADP (R03236, EC 2.7.1.11). Catalysed by 6-phosphofructokinase 1: pfkA (LOS89_06835).
  D-Tagatose 6-phosphate <=> D-Tagatose 1,6-bisphosphate. CTP + D-Tagatose 6-phosphate <=> CDP + D-Tagatose 1,6-bisphosphate (R03237, EC 2.7.1.11). Catalysed by 6-phosphofructokinase 1: pfkA.
  D-Tagatose 6-phosphate <=> D-Tagatose 1,6-bisphosphate. UTP + D-Tagatose 6-phosphate <=> UDP + D-Tagatose 1,6-bisphosphate (R03238, EC 2.7.1.11). Catalysed by 6-phosphofructokinase 1: pfkA.
  D-Tagatose 6-phosphate <=> D-Tagatose 1,6-bisphosphate. ITP + D-Tagatose 6-phosphate <=> IDP + D-Tagatose 1,6-bisphosphate (R03239, EC 2.7.1.11). Catalysed by 6-phosphofructokinase 1: pfkA.
  D-Glucose 1-phosphate <=> alpha-D-Glucose 6-phosphate (R00959, EC 5.4.2.2). Catalysed by phosphoglucomutase: LOS89_09285.
